Alpha-ribazole biosynthesis in Prauserella rugosa

Class: Nucleoside biosynthesis. Proteins placed by automatic annotation (unreviewed entries).

Sub-pathway: alpha-ribazole from 5,6-dimethylbenzimidazole
Step 1 of 2: nicotinate-nucleotide--dimethylbenzimidazole phosphoribosyltransferase (EC 2.4.2.21). Genes: JD82_00114 (A0A660C428), cobT (JD82_04664, A0A660CJZ9)
  5,6-dimethylbenzimidazole + nicotinate beta-D-ribonucleotide = alpha-ribazole 5'-phosphate + nicotinate + H(+) [RHEA:11196]
